Organism: Lupinus albus
Source: MapMan bin assignment (PLAZA 5.0)

Genes assigned to this bin (2):
- Lalb_Chr01g0009331
- Lalb_Chr03g0034571

MapMan bin: Protein biosynthesis > organelle machinery > plastidial ribosome > large ribosomal subunit proteome > component psRPL6
Identifier: 17.7.2.1.6
Parent bin: Protein biosynthesis > organelle machinery > plastidial ribosome > large ribosomal subunit proteome
